A KEGG organism pathway
Organism: Saliniradius amylolyticus (Prokaryotes > Bacteria > other Gammaproteobacteria > Saliniradius)
The steps and any description are KEGG's general ones. This genome's genes are matched to them by orthology.

Interactions and regulation (reference wiring, genes placed by orthology)
  Orthophosphate is linked to the complex of pstB + HMF8227_00776 [pstA] + HMF8227_00775 [pstC] + HMF8227_00612 [pstS] (relation type not given).
  Sodium cation is linked to the complex of HMF8227_01048 [natA] + HMF8227_01049 [natB] (relation type not given).
  Fe3+ is linked to the complex of HMF8227_01869 [afuC] + HMF8227_01870 [afuB] + HMF8227_01871 [afuA] (relation type not given).
  Lipoprotein is linked to the complex of HMF8227_01207 [lolD] + HMF8227_01206 [lolC_E_F]/HMF8227_01208 [lolC_E_F] (relation type not given).
  Lipopolysaccharide is linked to the complex of malK + HMF8227_02699 [lptG] + HMF8227_02700 [lptF] (relation type not given).
  Heme is linked to the complex of lptB + HMF8227_00810 [ccmB] + HMF8227_00811 [ccmC] (relation type not given).
  Maltose/Maltodextrin is linked to HMF8227_01515 [malK] (relation type not given).
  Galactose oligosaccharide/Cyclomaltodextrin/Maltodextrin is linked to HMF8227_01515 [malK] (relation type not given).
  Mannitol/D-Sorbitol is linked to HMF8227_01515 [malK] (relation type not given).
  alpha,alpha-Trehalose/Maltose is linked to HMF8227_01515 [malK] (relation type not given).
  Chitobiose is linked to the complex of HMF8227_01511 [chiG] + HMF8227_01510 [chiF] + HMF8227_01508 [chiE] (relation type not given).
  Phospholipid is linked to the complex of znuC + HMF8227_02505 [mlaE] + HMF8227_02503 [mlaC] + HMF8227_02504 [mlaD] + HMF8227_02502 [mlaB] (relation type not given).
  Vitamin B12 is linked to the complex of HMF8227_01340 [btuD] + HMF8227_01339 [btuC] + HMF8227_02531 [btuF] (relation type not given).
  AI-2/D-Ribose/D-Xylose is linked to HMF8227_00659 [rbsB] (relation type not given).

Genes
  HMF8227_01871: putative binding protein component of ABC iron transporter [K02012]
  HMF8227_01870: putative sulfate transport system permease protein cysT [K02011]
  HMF8227_01869: putative ABC transporter ATP-binding protein [K02010; EC 7.2.2.7]
  HMF8227_01515: Polar-amino-acid-transporting ATPase [K10111; EC 7.5.2.-]
  HMF8227_01508: putative lipoprotein in oleD 5'region [K17244]
  HMF8227_01510: sn-glycerol-3-phosphate transport system permease protein UgpA [K17245]
  HMF8227_01511: Trehalose/maltose transport system permease protein MalG [K17246]
  HMF8227_02503: putative phospholipid-binding protein MlaC [K07323]
  HMF8227_02504: putative phospholipid ABC transporter-binding protein MlaD [K02067]
  HMF8227_02505: putative ABC transporter permease protein [K02066]
  HMF8227_02502: hypothetical protein [K07122]
  znuC (HMF8227_02506): Cytochrome c bioproteinis ATP-binding export protein CcmA [K02065]
  HMF8227_00659: hypothetical protein [K10439]
  HMF8227_00612: Phosphate-binding protein PstS [K02040]
  HMF8227_00775: Phosphate transport system permease protein PstC [K02037]
  HMF8227_00776: Phosphate transport system permease protein PstA [K02038]
  pstB (HMF8227_00777): Phosphate-transporting ATPase [K02036; EC 7.3.2.1]
  HMF8227_00837: Periplasmic dipeptide transport protein [K19226]
  HMF8227_00836: Dipeptide transport system permease protein [K19227]
  HMF8227_00835: Putative peptide transport system permease protein [K19228]
  HMF8227_00834: Dipeptide transport ATP-binding protein DppD [K19229]
  HMF8227_00833: Methionine import ATP-binding protein MetN [K19230]
  HMF8227_02531: Vitamin B12-binding protein [K06858]
  HMF8227_01339: Vitamin B12 import system permease protein BtuC [K06073]
  HMF8227_01340: Iron-chelate-transporting ATPase [K06074; EC 7.6.2.8]
  HMF8227_01049: ABC transporter permease protein NatB [K09696]
  HMF8227_01048: Glutathione import ATP-binding protein GsiA [K09697; EC 7.2.2.4]
  HMF8227_01206: Lipoprotein-releasing system transmembrane protein LolC [K09808]
  HMF8227_01208: Lipoprotein-releasing system transmembrane protein LolC [K09808]
  HMF8227_01207: Lipoprotein-releasing system ATP-binding protein LolD [K09810; EC 7.6.2.-]
  HMF8227_00812: Heme exporter protein D [K02196]
  HMF8227_00811: Heme exporter protein [K02195]
  HMF8227_00810: Heme exporter protein B [K02194]
  lptB (HMF8227_00809): Cytochrome c bioproteinis ATP-binding export protein CcmA [K02193; EC 7.6.2.5]
  HMF8227_02700: Lipopolysaccharide export system permease protein LptF [K07091]
  HMF8227_02699: Lipopolysaccharide export system permease protein LptG [K11720]
  malK (HMF8227_02510): Zinc import ATP-binding protein ZnuC [K06861; EC 7.5.2.5]
  HMF8227_00349: Cell division protein FtsX [K09811]
  HMF8227_00350: Energy-coupling factor transporter ATP-binding protein EcfA1 [K09812]
  msbA (HMF8227_01158): Lipid A export ATP-binding/permease protein MsbA [K11085; EC 7.5.2.6]
  HMF8227_01098: ABC transporter B family member [K24821]
  HMF8227_02620: putative ABC transporter ATP-binding protein [K18893]

The pathway described above: ABC transporters - Saliniradius amylolyticus
KEGG pathway salh02010
Class: Environmental Information Processing > Membrane transport
